Transport, extracellular in Chryseobacterium aquaticum KCTC 12483
Subsystem of EMBL GEMs Chryseobacterium aquaticum KCTC 12483, a genome-scale metabolic model of Chryseobacterium aquaticum KCTC 12483. It holds 43 reactions and 16 genes.
The model file names no subsystems; reactions are grouped by the subsystem or pathway that their identifiers have in BiGG, VMH, KEGG or MetaCyc, so a group may be only a fragment of its pathway.

reaction | equation | compartment | EC | gene rule | PMID
Acetaldehyde reversible transport | Acetaldehyde [extracellular space] <-> Acetaldehyde [cytosol] | several | - | none (spontaneous) | -
2 oxoglutarate reversible transport via symport | 2-Oxoglutarate [extracellular space] + H+ [extracellular space] <-> 2-Oxoglutarate [cytosol] + H+ [cytosol] | several | - | WP_056014934.1 | -
D arabinose reversible transport | D Arabinose [extracellular space] <-> D Arabinose [cytosol] | several | - | - | -
L arganine reversible transport via proton symport | L-Arginine [extracellular space] + H+ [extracellular space] -> L-Arginine [cytosol] + H+ [cytosol] | several | - | WP_083477499.1 | -
ARGtiDF | L-Arginine [extracellular space] <-> L-Arginine [cytosol] | several | - | WP_056013822.1 | -
Aspartate transport via proton symport (2 H) | L-Aspartate [extracellular space] + 2 H+ [extracellular space] -> L-Aspartate [cytosol] + 2 H+ [cytosol] | several | - | WP_083477511.1 | -
Benzoate transport (diffusion) | Benzoate [extracellular space] <-> Benzoate [cytosol] | several | - | none (spontaneous) | -
CO2 transporter via diffusion | CO2 [extracellular space] <-> CO2 [cytosol] | several | - | none (spontaneous) | -
Deoxyadenosine transport in via proton symport | Deoxyadenosine [extracellular space] + H+ [extracellular space] -> Deoxyadenosine [cytosol] + H+ [cytosol] | several | - | WP_050380035.1 | -
Deoxycytidine transport in via proton symport | Deoxycytidine [extracellular space] + H+ [extracellular space] -> Deoxycytidine [cytosol] + H+ [cytosol] | several | - | WP_050380035.1 | -
Deoxyguanosine transport in via proton symport | Deoxyguanosine [extracellular space] + H+ [extracellular space] -> Deoxyguanosine [cytosol] + H+ [cytosol] | several | - | WP_050380035.1 | -
Deoxyinosine transport in via proton symport | Deoxyinosine [extracellular space] + H+ [extracellular space] -> Deoxyinosine [cytosol] + H+ [cytosol] | several | - | WP_050380035.1 | -
Deoxyribose transport via ABC system | ATP [cytosol] + H2O [cytosol] + Deoxyribose [extracellular space] -> ADP [cytosol] + H+ [cytosol] + Phosphate [cytosol] + Deoxyribose [cytosol] | several | - | - | -
Deoxyuridine transport in via proton symport | Deoxyuridine [extracellular space] + H+ [extracellular space] -> Deoxyuridine [cytosol] + H+ [cytosol] | several | - | WP_050380035.1 | -
Ethanolamine transport via diffusion  extracellular | Ethanolamine [extracellular space] <-> Ethanolamine [cytosol] | several | - | - | -
L-fucose transport via proton symport | L-Fucose [extracellular space] + H+ [extracellular space] <-> L-Fucose [cytosol] + H+ [cytosol] | several | - | WP_056013861.1 | -
Fumarate transport via proton symport (2 H) | Fumarate [extracellular space] + 2 H+ [extracellular space] -> Fumarate [cytosol] + 2 H+ [cytosol] | several | - | WP_083477511.1 | -
D-glucose transport in via proton symport | D-Glucose [extracellular space] + H+ [extracellular space] -> D-Glucose [cytosol] + H+ [cytosol] | several | - | WP_056014363.1 | -
Glyceraldehyde facilitated diffusion | D-Glyceraldehyde [extracellular space] <-> D-Glyceraldehyde [cytosol] | several | - | - | -
Guanosine transport in via proton symport | Guanosine [extracellular space] + H+ [extracellular space] -> Guanosine [cytosol] + H+ [cytosol] | several | - | WP_050380035.1 | -
Glutathione transport | Reduced glutathione [extracellular space] -> Reduced glutathione [cytosol] | several | - | - | -
H2O transport via diffusion | H2O [extracellular space] <-> H2O [cytosol] | several | - | WP_056012443.1 (can also be spontaneous) | -
H2St | Hydrogen sulfide [extracellular space] <-> Hydrogen sulfide [cytosol] | several | - | none (spontaneous) | -
Potassium reversible transport  via proton symport | H+ [extracellular space] + Potassium [extracellular space] -> H+ [cytosol] + Potassium [cytosol] | several | - | WP_056017008.1 | -
Lactose transport via proton symport | H+ [extracellular space] + Lactose [extracellular space] <-> H+ [cytosol] + Lactose [cytosol] | several | - | - | -
LYStiDF | L-Lysine [extracellular space] <-> L-Lysine [cytosol] | several | - | WP_056013822.1 | -
Malate transport via proton symport (2 H) | 2 H+ [extracellular space] + L-Malate [extracellular space] -> 2 H+ [cytosol] + L-Malate [cytosol] | several | - | WP_083477511.1 | -
Sodium proton antiporter  HNA is 11 | Sodium [cytosol] + H+ [extracellular space] -> H+ [cytosol] + Sodium [extracellular space] | several | - | WP_056012669.1 or WP_056014950.1 | -
Ammonia reversible transport | Ammonium [extracellular space] <-> Ammonium [cytosol] | several | - | WP_056015862.1 (can also be spontaneous) | -
O2 transport  diffusion | O2 [extracellular space] <-> O2 [cytosol] | several | - | none (spontaneous) | -
Phosphate reversible transport via symport | H+ [extracellular space] + Phosphate [extracellular space] <-> H+ [cytosol] + Phosphate [cytosol] | several | - | WP_056016323.1 | -
Pantothenate reversible transport via proton symport | H+ [extracellular space] + (R)-Pantothenate [extracellular space] <-> H+ [cytosol] + (R)-Pantothenate [cytosol] | several | - | - | -
L proline reversible transport via proton symport | H+ [extracellular space] + L-Proline [extracellular space] <-> H+ [cytosol] + L-Proline [cytosol] | several | - | WP_056014934.1 | -
Pyridoxine transport via diffusion | Pyridoxine [extracellular space] <-> Pyridoxine [cytosol] | several | - | - | -
Spermidine transport out via proton antiport | Spermidine [cytosol] + H+ [extracellular space] -> H+ [cytosol] + Spermidine [extracellular space] | several | - | WP_056014962.1 | -
Succinate transport via proton symport (2 H) | 2 H+ [extracellular space] + Succinate [extracellular space] -> 2 H+ [cytosol] + Succinate [cytosol] | several | - | WP_083477511.1 | -
Succinate transport via proton symport | H+ [extracellular space] + Succinate [extracellular space] <-> H+ [cytosol] + Succinate [cytosol] | several | - | WP_050379493.1 | -
Thiamine transport in via proton symport | H+ [extracellular space] + Thiamin [extracellular space] -> H+ [cytosol] + Thiamin [cytosol] | several | - | - | -
Urea transport via facilitate diffusion | Urea [extracellular space] <-> Urea [cytosol] | several | - | - | -
Uridine transport in via proton symport | H+ [extracellular space] + Uridine [extracellular space] -> H+ [cytosol] + Uridine [cytosol] | several | - | WP_050380035.1 | -
Xanthosine transport in via proton symport | H+ [extracellular space] + Xanthosine [extracellular space] <-> H+ [cytosol] + Xanthosine [cytosol] | several | - | WP_050380035.1 | -
Ornithine transport via diffusion | Ornithine [extracellular space] <-> Ornithine [cytosol] | several | - | WP_056013822.1 | -
Putrescine/ornithine antiporter | Ornithine [cytosol] + Putrescine [extracellular space] <-> Putrescine [cytosol] + Ornithine [extracellular space] | several | - | WP_056014649.1 | -